Organism: Mycobacterium numidiamassiliense. Proteins placed by automatic annotation (unreviewed entries).

Sub-pathway: L-glutamate from L-proline
Step 1 of 2: proline dehydrogenase (EC 1.5.5.2). Genes: MNAB215_3538 (A0A2U3PC46)
  L-proline + a quinone = (S)-1-pyrroline-5-carboxylate + a quinol + H(+) [RHEA:23784]
Step 2 of 2: L-glutamate gamma-semialdehyde dehydrogenase (EC 1.2.1.88). Genes: MNAB215_3537 (A0A2U3PC62)
  L-glutamate 5-semialdehyde + NAD(+) + H2O = L-glutamate + NADH + 2 H(+) [RHEA:30235]

Pathway: L-proline degradation into L-glutamate (amino-acid degradation) in Mycobacterium numidiamassiliense.
